Pathway: Citrate cycle (TCA cycle) - Pantoea anthophila
KEGG pathway pano00020
Organism: Pantoea anthophila (Prokaryotes > Bacteria > Enterobacteria > Pantoea)
The steps and any description are KEGG's general ones. This genome's genes are matched to them by orthology.
Only part of this genome's gene assignments is listed here.
Class: Metabolism > Carbohydrate metabolism

Citrate cycle (TCA cycle, Krebs cycle) (module M00009, complete in this genome)
1) Acetyl-CoA + Oxaloacetate <=> Citrate. Citrate + CoA <=> Acetyl-CoA + H2O + Oxaloacetate (R00351, EC 2.3.3.1). Catalysed by citrate synthase: OJ965_15635.
2) Citrate <=> Isocitrate. Citrate <=> cis-Aconitate + H2O (R01325, EC 4.2.1.3). Catalysed by aconitate hydratase: acnA (OJ965_11120); aconitate hydratase 2 / 2-methylisocitrate dehydratase: acnB (OJ965_17560). Then: Isocitrate <=> cis-Aconitate + H2O (R01900, EC 4.2.1.3). Catalysed by aconitate hydratase: acnA; aconitate hydratase 2 / 2-methylisocitrate dehydratase: acnB. Alternatively: Citrate <=> Isocitrate (R01324, EC 4.2.1.3). Catalysed by aconitate hydratase: acnA; aconitate hydratase 2 / 2-methylisocitrate dehydratase: acnB.
3) Isocitrate => 2-Oxoglutarate. Isocitrate + NADP+ <=> Oxalosuccinate + NADPH + H+ (R01899, EC 1.1.1.42). Catalysed by isocitrate dehydrogenase: icd (OJ965_13715). Then: Oxalosuccinate <=> 2-Oxoglutarate + CO2 (R00268, EC 1.1.1.42). Catalysed by isocitrate dehydrogenase: icd. Alternatively: Isocitrate + NADP+ <=> 2-Oxoglutarate + CO2 + NADPH + H+ (R00267, EC 1.1.1.42). Catalysed by isocitrate dehydrogenase: icd.
4) 2-Oxoglutarate + Enzyme N6-(lipoyl)lysine => [Dihydrolipoyllysine-residue succinyltransferase] S-succinyldihydrolipoyllysine. 2-Oxoglutarate + Thiamin diphosphate <=> 3-Carboxy-1-hydroxypropyl-ThPP + CO2 (R00621, EC 1.2.4.2). Catalysed by 2-oxoglutarate dehydrogenase E1 component: sucA (OJ965_15610). Then: 3-Carboxy-1-hydroxypropyl-ThPP + Enzyme N6-(lipoyl)lysine <=> [Dihydrolipoyllysine-residue succinyltransferase] S-succinyldihydrolipoyllysine + Thiamin diphosphate (R03316, EC 1.2.4.2). Catalysed by 2-oxoglutarate dehydrogenase E1 component: sucA. Alternatively: 2-Oxoglutarate + Enzyme N6-(lipoyl)lysine <=> [Dihydrolipoyllysine-residue succinyltransferase] S-succinyldihydrolipoyllysine + CO2 (R01700, EC 1.2.4.2). Catalysed by 2-oxoglutarate dehydrogenase E1 component: sucA.
5) [Dihydrolipoyllysine-residue succinyltransferase] S-succinyldihydrolipoyllysine <=> Succinyl-CoA + Enzyme N6-(dihydrolipoyl)lysine. Succinyl-CoA + Enzyme N6-(dihydrolipoyl)lysine <=> CoA + [Dihydrolipoyllysine-residue succinyltransferase] S-succinyldihydrolipoyllysine (R02570, EC 2.3.1.61). Catalysed by 2-oxoglutarate dehydrogenase E2 component (dihydrolipoamide succinyltransferase): odhB (OJ965_15605).
6) Enzyme N6-(dihydrolipoyl)lysine <=> Enzyme N6-(lipoyl)lysine. Enzyme N6-(dihydrolipoyl)lysine + NAD+ <=> Enzyme N6-(lipoyl)lysine + NADH + H+ (R07618, EC 1.8.1.4). Catalysed by dihydrolipoyl dehydrogenase: lpdA (OJ965_17585).
7) Succinyl-CoA <=> Succinate. ATP + Succinate + CoA <=> ADP + Orthophosphate + Succinyl-CoA (R00405, EC 6.2.1.5). Catalysed by succinyl-CoA synthetase alpha subunit: sucD (OJ965_15595); succinyl-CoA synthetase beta subunit: sucC (OJ965_15600).
8) Succinate <=> Fumarate. Quinone + Succinate <=> Hydroquinone + Fumarate (R02164, EC 1.3.5.1). Catalysed by succinate dehydrogenase flavoprotein subunit: sdhA (OJ965_15620); succinate dehydrogenase iron-sulfur subunit: OJ965_15615; succinate dehydrogenase cytochrome b subunit: sdhC (OJ965_15630); succinate dehydrogenase membrane anchor subunit: sdhD (OJ965_15625).
9) Fumarate <=> (S)-Malate. (S)-Malate <=> Fumarate + H2O (R01082, EC 4.2.1.2). Catalysed by fumarate hydratase, class I: fumA (OJ965_01715); fumarate hydratase, class II: fumC (OJ965_12195).
10) (S)-Malate => Oxaloacetate. (S)-Malate + NAD+ <=> Oxaloacetate + NADH + H+ (R00342, EC 1.1.1.37). Catalysed by malate dehydrogenase: mdh (OJ965_05065). Alternatively: (S)-Malate + Quinone <=> Oxaloacetate + Hydroquinone (R00361, EC 1.1.5.4). Catalysed by malate dehydrogenase (quinone): mqo (OJ965_01685), mqo (OJ965_03630).

Pyruvate oxidation, pyruvate => acetyl-CoA (module M00307, complete in this genome)
1) Pyruvate + Thiamin diphosphate => 2-(alpha-Hydroxyethyl)thiamine diphosphate. Pyruvate + Thiamin diphosphate <=> 2-(alpha-Hydroxyethyl)thiamine diphosphate + CO2 (R00014, EC 1.2.4.1). Catalysed by pyruvate dehydrogenase E1 component: aceE (OJ965_17595).
2) 2-(alpha-Hydroxyethyl)thiamine diphosphate + Enzyme N6-(lipoyl)lysine <=> [Dihydrolipoyllysine-residue acetyltransferase] S-acetyldihydrolipoyllysine + Thiamin diphosphate (R03270, EC 1.2.4.1). Catalysed by pyruvate dehydrogenase E1 component: aceE.
3) [Dihydrolipoyllysine-residue acetyltransferase] S-acetyldihydrolipoyllysine <=> Acetyl-CoA + Enzyme N6-(dihydrolipoyl)lysine. Acetyl-CoA + Enzyme N6-(dihydrolipoyl)lysine <=> CoA + [Dihydrolipoyllysine-residue acetyltransferase] S-acetyldihydrolipoyllysine (R02569, EC 2.3.1.12). Catalysed by pyruvate dehydrogenase E2 component (dihydrolipoyllysine-residue acetyltransferase): aceF (OJ965_17590).
  Alternative to steps 1-3: Pyruvate => Acetyl-CoA. Pyruvate + CoA + NAD+ <=> Acetyl-CoA + CO2 + NADH + H+ (R00209, EC 1.2.1.104). Catalysed by pyruvate dehydrogenase E1 component: aceE; dihydrolipoyl dehydrogenase: lpdA; pyruvate dehydrogenase E2 component (dihydrolipoyllysine-residue acetyltransferase): aceF.
4) Enzyme N6-(dihydrolipoyl)lysine <=> Enzyme N6-(lipoyl)lysine. Reaction R07618 (lpdA), as in step 6 of module M00009.

Further reactions
  Oxaloacetate => Phosphoenolpyruvate. ATP + Oxaloacetate <=> ADP + Phosphoenolpyruvate + CO2 (R00341, EC 4.1.1.49). Catalysed by phosphoenolpyruvate carboxykinase (ATP): pckA (OJ965_04345).

Modules complete in this genome
  Citrate cycle, first carbon oxidation, oxaloacetate => 2-oxoglutarate (M00010)
  Citrate cycle, second carbon oxidation, 2-oxoglutarate => oxaloacetate (M00011)
  Gluconeogenesis, oxaloacetate => fructose-6P (M00003)
  Citrate cycle (TCA cycle, Krebs cycle) (M00009)
  Pyruvate oxidation, pyruvate => acetyl-CoA (M00307)
